RNA biosynthesis > DNA-dependent RNA polymerase (Pol) complexes > Pol I-V shared regulatory components > subunit 7
Medicago truncatula, MapMan bin assignment (PLAZA 5.0)

Identifier: 15.1.6.5
Parent bin: RNA biosynthesis > DNA-dependent RNA polymerase (Pol) complexes > Pol I-V shared regulatory components

Genes assigned to this bin (3):
- Medtr1g069100
- Medtr1g475140
- Medtr4g096810
